Lipoprotein biosynthesis (N-acyl transfer) in Acinetobacter rudis CIP 110305

Class: Protein modification. Proteins placed by automatic annotation (unreviewed entries).

Member: apolipoprotein N-acyltransferase (EC 2.3.1.269). Genes: lnt (F945_03303, S3N7N5)
  N-terminal S-1,2-diacyl-sn-glyceryl-L-cysteinyl-[lipoprotein] + a glycerophospholipid = N-acyl-S-1,2-diacyl-sn-glyceryl-L-cysteinyl-[lipoprotein] + a 2-acyl-sn-glycero-3-phospholipid + H(+) [RHEA:48228]
